# Starch and sucrose metabolism - Methanocaldococcus lauensis SG1
KEGG pathway mesa00500
Organism: Methanocaldococcus lauensis SG1 (Prokaryotes > Archaea > Methanobacteriota > Methanocaldococcus)
Projected from a reference pathway through KEGG orthologs, so not all of it need apply to this organism.
Class: Metabolism > Carbohydrate metabolism

## Reactions
* ADP-glucose => Amylose. ADP-glucose + Amylose <=> ADP + Amylose (R02421, EC 2.4.1.21). Catalysed by starch synthase: glgA (MLASG1_0236).
* D-Glucose 1-phosphate => UDP-glucose. UTP + D-Glucose 1-phosphate <=> Diphosphate + UDP-glucose (R00289, EC 2.7.7.9). Catalysed by UTP--glucose-1-phosphate uridylyltransferase: MLASG1_1102.
* Starch => D-Glucose 1-phosphate. Starch + Orthophosphate <=> Amylose + D-Glucose 1-phosphate (R02111, EC 2.4.1.1). Catalysed by glycogen phosphorylase: MLASG1_1265.
* D-Glucose 6-phosphate <=> D-Fructose 6-phosphate (R00771, EC 5.3.1.9). Catalysed by glucose-6-phosphate isomerase: pgi (MLASG1_0235).
* Starch <=> Dextrin + Maltose (R02112, EC 3.2.1.1). Catalysed by alpha-amylase: MLASG1_0240.
* Maltodextrin => Maltose. Maltodextrin + H2O <=> Maltose (R11262, EC 3.2.1.1). Catalysed by alpha-amylase: MLASG1_0240.
